A KEGG organism pathway
Organism: Lederbergia lenta (Prokaryotes > Bacteria > Bacilli > Lederbergia)
Derived from the reference map by orthology, which does not show that the pathway is active here.

## Genes
mraY (NCTC4824_02754): phospho-N-acetylmuramoyl-pentapeptide-transferase [K01000; EC 2.7.8.13]
alr (NCTC4824_00740): alanine racemase [K01775; EC 5.1.1.1]
ddl (NCTC4824_00732): D-alanine-D-alanine ligase [K01921; EC 6.3.2.4]
murF (NCTC4824_00733): UDP-N-acetylmuramoyl-tripeptide--D-alanyl-D-alanine ligase [K01929; EC 6.3.2.10]
murG_1 (NCTC4824_02751): UDP-N-acetylglucosamine--N-acetylmuramyl-(pentapeptide) pyrophosphoryl-undecaprenol N-acetylglucosamine transferase [K02563; EC 2.4.1.227]
murG_2 (NCTC4824_02886): UDP-N-acetylglucosamine--N-acetylmuramyl-(pentapeptide) pyrophosphoryl-undecaprenol N-acetylglucosamine transferase [K02563; EC 2.4.1.227]
NCTC4824_00557: D-alanyl-D-alanine carboxypeptidase [K07260; EC 3.4.17.14]

This pathway is Vancomycin resistance - Lederbergia lenta.
KEGG pathway blen01502
Class: Human Diseases > Drug resistance: antimicrobial
